Guanine degradation in Labrys okinawensis

Class: Purine metabolism. Proteins placed by automatic annotation (unreviewed entries).

Sub-pathway: xanthine from guanine
Step 1 of 1: guanine deaminase (EC 3.5.4.3). Genes: guaD (C5L14_04255, A0A2S9QGK0)
  guanine + H2O + H(+) = xanthine + NH4(+) [RHEA:14665]
